MapMan bin: RNA processing > ribonuclease activities > endoribonuclease (RNase Z)
Species: Fragaria vesca
Database: MapMan bin assignment (PLAZA 5.0)
Identifier: 16.6.1
Parent bin: RNA processing > ribonuclease activities

Genes assigned to this bin (3):
- FvH4_5g15380
- FvH4_6g31990
- FvH4_6g41771
